A KEGG organism pathway
Organism: Drosophila miranda (Eukaryotes > Animals > Insects > Diptera)
Genes are placed on KEGG's reference pathway by orthology. The organism may not use every step.

Interactions and regulation (reference wiring, genes placed by orthology)
Key: -> activation, -| inhibition, => induced expression, =| repressed expression, --- binding, -+- dissociation, ..> indirect effect, -/- lost interaction, ... state change.
the complex of Abi + 108160479 [C3ORF10]/117189836 [C3ORF10] + Hem + Sra-1 -> Arpc5 group (Arpc5, Arpc4, Arpc3B, Arpc3A, Arpc1, Arp3, Arp2, Arpc2, 108155847 [ARPC3], 117187238 [ARPC3], 117187239 [ARPC3], 117187240 [ARPC3], 108164284 [ACTR2], 117189147 [ACTR2])
Arpc5 group -> 108150995 [ACTB_G1] group (108150995 [ACTB_G1], 108154361 [ACTB_G1], 108156024 [ACTB_G1], 108156493 [ACTB_G1], 108159228 [ACTB_G1], 108160302 [ACTB_G1], 108161538 [ACTB_G1], 108162328 [ACTB_G1], 117189116 [ACTB_G1], 117190705 [ACTB_G1], 117193102 [ACTB_G1], 117194496 [ACTB_G1], 117195216 [ACTB_G1])
wg group (wg, Wnt6, wntD, Wnt10, 117188518 [WNT5], 117189378 [WNT5], 108160637 [WNT7]) -> the complex of 108159684 [LRP5_6]/117190081 [LRP5_6] + fz2/fz/fz4
the complex of 108159684 [LRP5_6]/117190081 [LRP5_6] + fz2/fz/fz4 -> dsh
dsh -| the complex of sgg/108156236 [GSK3B] + Axn + Apc2/117186943 [APC]
117187744 [CTNND2] group (117187744 [CTNND2], 117187833 [CTNND2], 117187834 [CTNND2], 117189492 [CTNND2]) -> Vav
117187744 [CTNND2] group -| 108160368 [RHOA]/117192679 [RHOA]
Vav -> Cdc42; Rac2 group (Rac2, Rac1, RhoL, Mtl)
108160368 [RHOA]/117192679 [RHOA] -> 108159259 [ROCK1]
108159259 [ROCK1] -> IKKbeta (indirect effect)
IKKbeta -> cact (phosphorylation)
cact -+- Rel
arm -> arm (indirect effect)
arm -+- alpha-Cat
arm -> the complex of pan + nej
alpha-Cat -| IKKbeta
sgg/108156236 [GSK3B] -| arm (phosphorylation)
Axn -> the complex of sgg/108156236 [GSK3B] + Apc2/117186943 [APC] + CkIalpha group (CkIalpha, 108157853 [CSNK1A], 108164133 [CSNK1A], 108165566 [CSNK1A])
117187744 [CTNND2] group -> RhoGAPp190
RhoGAPp190 -| 108160368 [RHOA]/117192679 [RHOA]
arm --- alpha-Cat
alpha-Cat --- jub; 108150995 [ACTB_G1] group; cno group (cno, pyd, Vinc, Actn)
alpha-Cat -> the complex of kibra + Mer
jub -> the complex of scalloped + yki/108160392 [YAP1] (indirect effect)
jub -| the complex of wts + mats
the complex of wts + mats -| the complex of scalloped + yki/108160392 [YAP1] (phosphorylation)
cno group --- 108150995 [ACTB_G1] group
kibra -> the complex of wts + mats
Mer -> the complex of sav + 108159337 [STK3]/117187752 [STK3]
the complex of sav + 108159337 [STK3]/117187752 [STK3] -> wts (phosphorylation)
Tao -> lic (phosphorylation)
lic -> p38b/108157250 [P38]/108157251 [P38] (phosphorylation)
p38b/108157250 [P38]/108157251 [P38] -> Tao
108159444 [EGFR]/117192251 [EGFR] -> Ras64B/Ras85D (indirect effect)
Dsor1/117191703 [MAP2K1] -> rl (phosphorylation)
the complex of Abi + 108160479 [C3ORF10]/117189836 [C3ORF10] + Hem + Sra-1 -> Arpc5 group
108150995 [ACTB_G1] group -> Rdl group (Rdl, Lcch3, 108165339 [GABRA], 117186823 [GABRA]) (indirect effect)
Sur-8 -> Ras64B/Ras85D
Cad99C --- the complex of Tmhs/108159647 [LHFPL]/117190851 [LHFPL] + 108163511 [TMIE] + 108165400 [TMC] + Cib2/108159963 [CIB2]
Sans/108164918 [USH1C] --- Myo61F group (Myo61F, Myo95E, Myo31DF, ck, 108162228 [MYO7A])
wg group -> the complex of 108159684 [LRP5_6]/117190081 [LRP5_6] + fz2/fz/fz4
the complex of 108159684 [LRP5_6]/117190081 [LRP5_6] + fz2/fz/fz4 -> arm (indirect effect)
arm -> the complex of pan + nej
ds --- ft
ft --- sdt; Gug
108159951 [CELSR1]/117192560 [CELSR1] --- the complex of 108159951 [CELSR1]/117192560 [CELSR1] + 108159086 [VANGL]/117193379 [VANGL]
kug --- Gug; Abi group (Abi, Hem, Sra-1, 108160479 [C3ORF10], 117189836 [C3ORF10]); 108158778 [ENAH]/117192633 [ENAH]
108159086 [VANGL]/117193379 [VANGL] -> pk group (pk, esn, 108160385 [PRICKLE], 117185952 [PRICKLE])
117188518 [WNT5]/117189378 [WNT5] -> the complex of 108159951 [CELSR1]/117192560 [CELSR1] + fz2/fz/fz4
the complex of 108159951 [CELSR1]/117192560 [CELSR1] + fz2/fz/fz4 -> the complex of dsh + dgo/117192898 [ANKRD6]
the complex of dsh + dgo/117192898 [ANKRD6] -> DAAM
the complex of dsh + dgo/117192898 [ANKRD6] -> Rac2 group (indirect effect)
DAAM -+- 108160368 [RHOA]/117192679 [RHOA]
108160368 [RHOA]/117192679 [RHOA] -> bsk (indirect effect)
Rac2 group -> bsk (indirect effect)

Genes
117187744: catenin delta-2-like [K23491]
117187833: catenin delta-2-like isoform X1 [K23491]
117187834: catenin delta-2-like [K23491]
117189492: catenin delta-2-like isoform X1 [K23491]
Vav (108162887): protein vav isoform X1 [K05730]
Cdc42 (108164643): cdc42 homolog [K04393]
Rac2 (108153015): ras-related protein Rac2 [K04392]
Rac1 (108153146): ras-related protein Rac1 [K04392]
RhoL (108154113): ras-like GTP-binding protein RhoL [K04392]
Mtl (108156649): ras-related C3 botulinum toxin substrate 1 [K04392]
108160368: ras-like GTP-binding protein Rho1 isoform X2 [K04513]
117192679: ras-like GTP-binding protein Rho1 [K04513]
108159259: rho-associated protein kinase 1 isoform X1 [K04514; EC 2.7.11.39]
arm (108152504): armadillo segment polarity protein isoform X1 [K02105]
117188518: protein Wnt-5-like isoform X1 [K00444]
117189378: protein Wnt-5-like isoform X1 [K00444]
Wnt6 (108162806): protein Wnt-6 isoform X1 [K00445]
108160637: protein Wnt-2 isoform X1 [K00572]
wntD (108157077): wnt inhibitor of Dorsal protein [K00714]
Wnt10 (108161552): protein Wnt-10b [K01357]
wg (108162805): protein wingless [K03209]
fz4 (108161655): frizzled-4 [K02354]
fz2 (108152493): frizzled-2 [K02375]
fz (108152197): frizzled [K02432]
108164584: frizzled-3 [K04690]
108159684: low-density lipoprotein receptor-related protein 6 isoform X1 [K03068]
117190081: low-density lipoprotein receptor-related protein 6-like [K03068]
dsh (108164601): segment polarity protein dishevelled [K02353]
sgg (108156039): protein kinase shaggy isoform X7 [K03083; EC 2.7.11.26]
108156236: putative glycogen synthase kinase-3 homolog [K03083; EC 2.7.11.26]
Axn (108156381): axin isoform X1 [K02157]
Apc2 (108155918): adenomatous polyposis coli protein [K02085]
117186943: uncharacterized protein LOC117186943 [K02085]
pan (108164406): protein pangolin, isoforms A/H/I/S isoform X6 [K04491]
nej (108157105): histone acetyltransferase p300 isoform X1 [K04498; EC 2.3.1.48]
alpha-Cat (117187079): catenin alpha [K05691]
IKKbeta (108156166): inhibitor of nuclear factor kappa-B kinase subunit beta [K07209; EC 2.7.11.10]
cact (108161888): NF-kappa-B inhibitor cactus [K04734]
Rel (108155718): nuclear factor NF-kappa-B p110 subunit [K02580]
kibra (108154887): protein kibra isoform X1 [K16685]
Mer (108164576): moesin/ezrin/radixin homolog 2 [K16684]
mats (108156978): MOB kinase activator-like 1 [K06685]
wts (108156242): serine/threonine-protein kinase Warts [K08791; EC 2.7.11.1]
108159337: serine/threonine-protein kinase hippo [K04412]
117187752: serine/threonine-protein kinase hippo-like [K04412]
sav (108154192): scaffold protein salvador [K16686]
108160392: transcriptional coactivator yorkie isoform X1 [K16687]
yki (117188085): transcriptional coactivator yorkie isoform X1 [K16687]
scalloped (117186769): protein scalloped isoform X1 [K09448]
jub (108161142): LIM domain-containing protein jub isoform X3 [K16682]
108150995: actin, larval muscle [K05692]
108154361: actin-5C [K05692]
108156024: actin-87E [K05692]
108156493: actin, indirect flight muscle [K05692]
108159228: actin-5C [K05692]
108160302: actin-57B [K05692]
108161538: actin, clone 302-like [K05692]
108162328: actin-42A-like [K05692]
117189116: actin, clone 302-like [K05692]
117190705: actin-57B-like [K05692]
117193102: actin-5C-like [K05692]
117194496: actin-5C-like [K05692]
117195216: actin-5C-like [K05692]
cno (108155427): afadin isoform X1 [K05702]
pyd (108154591): tight junction protein ZO-1 isoform X1 [K05701]
Vinc (108159550): vinculin [K05700]
Actn (108164112): alpha-actinin, sarcomeric isoform X1 [K05699]
RhoGAPp190 (108152947): rho GTPase-activating protein 190 isoform X3 [K05732]
108159444: epidermal growth factor receptor isoform X1 [K04361; EC 2.7.10.1]
117192251: epidermal growth factor receptor-like isoform X1 [K04361; EC 2.7.10.1]
Cad96Ca (108156267): tyrosine kinase receptor Cad96Ca [K04362; EC 2.7.10.1]
108155588: insulin-like receptor [K05087; EC 2.7.10.1]
Ras85D (108154114): ras-like protein 1 [K07827]
Ras64B (108152687): ras-like protein 2 [K07830]
Dsor1 (108164991): dual specificity mitogen-activated protein kinase kinase dSOR1 [K04368; EC 2.7.12.2]
117191703: dual specificity mitogen-activated protein kinase kinase dSOR1-like [K04368; EC 2.7.12.2]
rl (117189168): mitogen-activated protein kinase ERK-A isoform X1 [K04371; EC 2.7.11.24]
Sur-8 (108155174): leucine-rich repeat protein soc-2 homolog [K19613]
108159490: 14-3-3 protein zeta isoform X1 [K16197]
117185831: 14-3-3 protein zeta-like isoform X1 [K16197]
108153738: 14-3-3 protein epsilon-like [K06630]
14-3-3epsilon (108156604): 14-3-3 protein epsilon isoform X1 [K06630]
Hem (108152407): membrane-associated protein Hem [K05750]
Abi (108155471): abl interactor 2 isoform X1 [K05751]
Sra-1 (108155737): cytoplasmic FMR1-interacting protein [K05749]
108160479: probable protein BRICK1-B isoform X1 [K05752]
117189836: probable protein BRICK1-B [K05752]
Arp2 (108162941): actin-related protein 2 isoform X1 [K17260]
108164284: actin-related protein 2-like [K17260]
117189147: actin-related protein 2-like [K17260]
Arp3 (108152390): actin-related protein 3 [K18584]
Arpc1 (108163158): actin-related protein 2/3 complex subunit 1A-B [K05757]
Arpc2 (108163510): actin-related protein 2/3 complex subunit 2 [K05758]
108155847: actin-related protein 2/3 complex subunit 3 [K05756]
Arpc3B (108161754): actin-related protein 2/3 complex subunit 3 [K05756]
117187238: actin-related protein 2/3 complex subunit 3-like isoform X1 [K05756]
117187239: actin-related protein 2/3 complex subunit 3-like [K05756]
117187240: actin-related protein 2/3 complex subunit 3-like [K05756]
Arpc3A (117187241): actin-related protein 2/3 complex subunit 3 [K05756]
Arpc4 (108163557): actin-related protein 2/3 complex subunit 4 [K05755]
Arpc5 (108162286): actin-related protein 2/3 complex subunit 5-B [K05754]
108160000: focal adhesion kinase 1 isoform X1 [K05725; EC 2.7.10.2]
CkIalpha (108152548): casein kinase I [K08957; EC 2.7.11.1]
108157853: casein kinase I isoform X1 [K08957; EC 2.7.11.1]
108164133: casein kinase I [K08957; EC 2.7.11.1]
108165566: casein kinase I [K08957; EC 2.7.11.1]
108156102: uncharacterized protein LOC108156102 isoform X1 [K06704; EC 3.4.24.81]
kuz (108162207): disintegrin and metalloproteinase domain-containing protein 10 isoform X1 [K06704; EC 3.4.24.81]
Psn (108151785): presenilin homolog isoform X1 [K04505; EC 3.4.23.-]
108158646: gamma-secretase subunit pen-2 [K06170]
117188082: gamma-secretase subunit pen-2 [K06170]
117188083: gamma-secretase subunit pen-2-like [K06170]
Nct (108155163): nicastrin isoform X2 [K06171]
aph-1 (108161718): gamma-secretase subunit Aph-1 [K06172]
108153591: serine/threonine-protein phosphatase PP1-like [K06269; EC 3.1.3.16]
Pp1alpha-96A (108156061): serine/threonine-protein phosphatase alpha-1 isoform [K06269; EC 3.1.3.16]
Pp1-87B (108156847): serine/threonine-protein phosphatase alpha-2 isoform [K06269; EC 3.1.3.16]
PpN58A (108159581): serine/threonine-protein phosphatase alpha-3 isoform [K06269; EC 3.1.3.16]
108159771: serine/threonine-protein phosphatase PP1 [K06269; EC 3.1.3.16]
108160670: LOW QUALITY PROTEIN: serine/threonine-protein phosphatase alpha-2 isoform [K06269; EC 3.1.3.16]
108160898: serine/threonine-protein phosphatase alpha-3 isoform-like [K06269; EC 3.1.3.16]
108160899: serine/threonine-protein phosphatase alpha-2 isoform-like [K06269; EC 3.1.3.16]
108162397: serine/threonine-protein phosphatase PP-Y-like [K06269; EC 3.1.3.16]
flw (108164567): serine/threonine-protein phosphatase beta isoform isoform X2 [K06269; EC 3.1.3.16]
Pp1-13C (108164951): serine/threonine-protein phosphatase alpha-3 isoform [K06269; EC 3.1.3.16]
117185775: serine/threonine-protein phosphatase PP1-like [K06269; EC 3.1.3.16]
117185989: serine/threonine-protein phosphatase PP-Y-like [K06269; EC 3.1.3.16]
117188002: serine/threonine-protein phosphatase alpha-3 isoform-like [K06269; EC 3.1.3.16]
PpD5 (117188150): serine/threonine-protein phosphatase alpha-2 isoform [K06269; EC 3.1.3.16]
117193201: serine/threonine-protein phosphatase PP1-like [K06269; EC 3.1.3.16]
117193202: serine/threonine-protein phosphatase alpha-2 isoform-like [K06269; EC 3.1.3.16]
Drl-2 (108160787): tyrosine-protein kinase RYK [K05128; EC 2.7.10.1]
drl (108163399): LOW QUALITY PROTEIN: tyrosine-protein kinase Drl [K05128; EC 2.7.10.1]
dnt (108163434): tyrosine-protein kinase Dnt isoform X1 [K05128; EC 2.7.10.1]
117187782: inactive tyrosine-protein kinase RYK-like [K05128; EC 2.7.10.1]
Tao (108158234): serine/threonine-protein kinase Tao isoform X1 [K04429; EC 2.7.11.1]
lic (108165042): dual specificity mitogen-activated protein kinase kinase 6 [K04432; EC 2.7.12.2]
108157250: mitogen-activated protein kinase p38a-like [K04441; EC 2.7.11.24]
108157251: mitogen-activated protein kinase p38a [K04441; EC 2.7.11.24]
p38b (108162173): mitogen-activated protein kinase p38b [K04441; EC 2.7.11.24]
108165339: gamma-aminobutyric acid receptor alpha-like [K05175]
117186823: gamma-aminobutyric acid receptor subunit alpha-6 [K05175]
Rdl (108152911): gamma-aminobutyric acid receptor subunit beta isoform X1 [K05181]
Lcch3 (117186766): gamma-aminobutyric acid receptor subunit beta-like [K05181]
Cad99C (108156036): cadherin-99C [K16500]
108164918: hyphally regulated cell wall protein 3 [K21877]
Sans (108159138): Usher syndrome type-1G protein homolog [K21878]
108162228: myosin-VIIa [K10359]
ck (108162793): myosin-VIIa [K10359]
Myo61F (108151201): unconventional myosin IC isoform X1 [K10356]
Myo95E (108156368): unconventional myosin-Ib isoform X1 [K10356]
Myo31DF (108163020): unconventional myosin ID [K10356]
Tmhs (108153215): LHFPL tetraspan subfamily member 3 protein [K23893]
108159647: LHFPL tetraspan subfamily member 2 protein [K23893]
117190851: LHFPL tetraspan subfamily member 2a protein-like [K23893]
108163511: transmembrane inner ear expressed protein [K23907]
108165400: uncharacterized protein LOC108165400 [K21988]
108159963: LOW QUALITY PROTEIN: calcium and integrin-binding family member 2 [K23837]
Cib2 (117187994): calcium and integrin-binding family member 2 isoform X1 [K23837]
ds (108163037): protein dachsous [K16507]
ft (108161753): cadherin-related tumor suppressor [K16669]
sdt (108159648): serine-rich adhesin for platelets isoform X1 [K06091]
Gug (108151747): arginine-glutamic acid dipeptide repeats protein isoform X1 [K05628]
kug (108151172): fat-like cadherin-related tumor suppressor homolog [K16506]
108158778: protein enabled isoform X1 [K05746]
117192633: protein enabled-like isoform X1 [K05746]
108159951: protocadherin-like wing polarity protein stan isoform X2 [K04600]
117192560: LOW QUALITY PROTEIN: protocadherin-like wing polarity protein stan [K04600]
108159086: vang-like protein 1 [K04510]
117193379: vang-like protein 1 [K04510]
pk (108159885): protein prickle isoform X2 [K04511]
108160385: protein espinas [K04511]
117185952: protein prickle-like [K04511]
esn (117187682): protein espinas [K04511]
dgo (108159960): uncharacterized protein LOC108159960 [K21435]
117192898: uncharacterized protein LOC117192898 [K21435]
DAAM (108151896): disheveled-associated activator of morphogenesis 1 isoform X1 [K04512]
bsk (108161325): stress-activated protein kinase JNK isoform X1 [K04440; EC 2.7.11.24]

Name of this pathway: Cadherin signaling - Drosophila miranda
KEGG pathway dmn04519
